Proteasomal Pup-dependent pathway in Corynebacterium pseudotuberculosis C231

Class: Protein degradation. Proteins placed by automatic annotation (unreviewed entries).

Other members. Genes: pafA (CPC231_05220, D9QAD3), pup (CPC231_05225, D9QAD4)
